EMBL GEMs Pandoraea thiooxydans ATSB16: Lipids
Organism: Pandoraea thiooxydans ATSB16
6 reactions and 5 genes.
The model file names no subsystems; reactions are grouped by the subsystem or pathway that their identifiers have in BiGG, VMH, KEGG or MetaCyc, so a group may be only a fragment of its pathway.

1. Acetyl CoA C acyltransferase  decanoyl CoA, EC 2.3.1.16
   Acetyl-CoA + Decanoyl CoA <-> 3-Oxododecanoyl-CoA + CoA  (cytosol)
   Genes: WP_047215019.1

2. Acetyl CoA C acyltransferase  dodecanoyl CoA
   Acetyl-CoA + Dodecanoyl CoA n C120CoA <-> 3-Oxotetradecanoyl-CoA + CoA  (cytosol)
   Genes: WP_047215019.1

3. Acyl CoA dehydrogenase  2 methylbutnoyl CoA, EC 1.3.99.2
   O2 + 2 2-Methylbutanoyl-CoA -> 2 H2O + 2 Trans-2-Methylbut-2-enoyl-CoA  (cytosol)
   Genes: WP_047215981.1 or WP_047216175.1

4. Acyl CoA dehydrogenase  decanoyl CoA, EC 1.1.1, 1.3.99.3
   NAD+ + Decanoyl CoA <-> Trans-Dec-2-enoyl-CoA + H+ + NADH  (cytosol)
   Genes: WP_047215981.1 or WP_083566735.1

5. Acyl CoA dehydrogenase  dodecanoyl CoA
   NAD+ + Dodecanoyl CoA n C120CoA <-> H+ + NADH + Trans Dodec 2 enoyl CoA  (cytosol)
   Genes: WP_047215981.1 or WP_083566735.1

6. 3 hydroxyacyl CoA dehydrogenase
   NAD+ + 3-Hydroxy-2-methylpropanoate -> H+ + NADH + S Methylmalonate semialdehyde  (cytosol)
   Genes: WP_047216660.1

Genes: WP_047215019.1, WP_047215981.1, WP_047216175.1, WP_083566735.1, WP_047216660.1